Organism: Oceanites oceanicus. Proteins placed by automatic annotation (unreviewed entries).

Other members. Genes: Th_0 (OCEOCE_R01783, A0A7K8TQ99)

Pathway: dopamine biosynthesis (catecholamine biosynthesis) in Oceanites oceanicus.
